Methionine biosynthesis in Anabaena cylindrica PCC 7122

Genome GCF_000317695.1 (Cyanobacteriota); 4 of 10 orthologous groups present.

- ThrA, Homoserine dehydrogenase (COG0460; EC 1.1.1.3): ANACY_RS11745 (WP_015214459.1, 429 aa)
  (1) L-homoserine + NAD(+) = L-aspartate 4-semialdehyde + NADH + H(+). (2) L-homoserine + NADP(+) = L-aspartate 4-semialdehyde + NADPH + H(+)
- MetH1, Methionine synthase I (cobalamin-dependent), methyltransferase domain (COG0646; EC 2.1.1.13): ANACY_RS13305 (WP_015214755.1, 1176 aa)
  (6S)-5-methyl-5,6,7,8-tetrahydrofolate + L-homocysteine = (6S)-5,6,7,8-tetrahydrofolate + L-methionine
- MetH2, Methionine synthase I, cobalamin-binding domain (COG1410; EC 2.1.1.13): ANACY_RS13305 (WP_015214755.1, 1176 aa)
  (6S)-5-methyl-5,6,7,8-tetrahydrofolate + L-homocysteine = (6S)-5,6,7,8-tetrahydrofolate + L-methionine
- MetK, S-adenosylmethionine synthetase (COG0192; EC 2.5.1.6): ANACY_RS11730 (WP_015214456.1, 424 aa)
  L-methionine + ATP + H2O = S-adenosyl-L-methionine + phosphate + diphosphate
Not found in this genome: MetA (COG1897), MetC (COG0626), MET2 (COG2021), MET17 (COG2873), MetE (COG0620), MetK2 (COG1812)
